MapMan bin: Photosynthesis > photophosphorylation > cytochrome b6/f complex > assembly > CCB cytochrome b6 maturation system (system IV)
Species: Prasinoderma coloniale
Database: MapMan bin assignment (PLAZA 5.0)
Identifier: 1.1.2.9.1
Parent bin: Photosynthesis > photophosphorylation > cytochrome b6/f complex > assembly
Child terms with annotated genes: Photosynthesis > photophosphorylation > cytochrome b6/f complex > assembly > CCB cytochrome b6 maturation system (system IV) > assembly factor (CCB1) (1); Photosynthesis > photophosphorylation > cytochrome b6/f complex > assembly > CCB cytochrome b6 maturation system (system IV) > assembly factor (CCB3) (1); Photosynthesis > photophosphorylation > cytochrome b6/f complex > assembly > CCB cytochrome b6 maturation system (system IV) > assembly factor (CCB4) (1)

Photosynthesis > photophosphorylation > cytochrome b6/f complex > assembly > CCB cytochrome b6 maturation system (system IV) > assembly factor (CCB1) (1):
PRCOL_00002489

Photosynthesis > photophosphorylation > cytochrome b6/f complex > assembly > CCB cytochrome b6 maturation system (system IV) > assembly factor (CCB3) (1):
PRCOL_00002779

Photosynthesis > photophosphorylation > cytochrome b6/f complex > assembly > CCB cytochrome b6 maturation system (system IV) > assembly factor (CCB4) (1):
PRCOL_00003577
